Pathway: Phenazine biosynthesis - Streptomyces cavourensis
KEGG pathway scav00405
Organism: Streptomyces cavourensis (Prokaryotes > Bacteria > Actinomycetota > Streptomyces)
Projected from a reference pathway through KEGG orthologs, so not all of it need apply to this organism.
Class: Metabolism > Biosynthesis of other secondary metabolites

[Reactions]
  Chorismate => 2-Amino-2-deoxyisochorismate. 2-Amino-2-deoxyisochorismate + L-Glutamate <=> Chorismate + L-Glutamine (R08956, EC 2.6.1.86). Catalysed by 2-amino-4-deoxychorismate synthase: CVT27_07280, CVT27_15335.
  2-Amino-2-deoxyisochorismate => (5S,6S)-6-Amino-5-hydroxycyclohexa-1,3-diene-1-carboxylate. 2-Amino-2-deoxyisochorismate + H2O <=> (5S,6S)-6-Amino-5-hydroxycyclohexa-1,3-diene-1-carboxylate + Pyruvate (R11463, EC 3.3.2.15). Catalysed by trans-2,3-dihydro-3-hydroxyanthranilic acid synthase: CVT27_15340.
  Chorismate => Anthranilate. Chorismate + L-Glutamine <=> Anthranilate + Pyruvate + L-Glutamate (R00986, EC 4.1.3.27). Catalysed by anthranilate synthase component I: CVT27_06880.
